# Lipid metabolism > fatty acid biosynthesis > citrate shuttle > MPC pyruvate carrier complex

Organism: Aquilegia oxysepala
Source: MapMan bin assignment (PLAZA 5.0)

Lipid metabolism > fatty acid biosynthesis > citrate shuttle > MPC pyruvate carrier complex > component MPC2 (1):
Aqoxy1G03173

Identifier: 5.1.1.5
Parent bin: Lipid metabolism > fatty acid biosynthesis > citrate shuttle
Child terms with annotated genes: Lipid metabolism > fatty acid biosynthesis > citrate shuttle > MPC pyruvate carrier complex > component MPC2 (1)
